One subsystem of EMBL GEMs Azoarcus toluclasticus ATCC 700605 MF63, a genome-scale metabolic model of Azoarcus toluclasticus ATCC 700605 MF63: 4 reactions and 4 genes.
The model file names no subsystems; reactions are grouped by the subsystem or pathway that their identifiers have in BiGG, VMH, KEGG or MetaCyc, so a group may be only a fragment of its pathway.

- ATP + 7 Coenzyme A + 6 Flavin adenine dinucleotide oxidized + 6 H2O + 6 Nicotinamide adenine dinucleotide + Tetradecanoate (n-C14:0) => 7 Acetyl-CoA + AMP + 6 Flavin adenine dinucleotide reduced + 6 H+ + 6 Nicotinamide adenine dinucleotide - reduced + Diphosphate in the cytosol. Fatty acid oxidation (tetradecanoate), encoded by WP_018988350.1 and WP_018990625.1 and WP_018991601.1 and WP_018992163.1.
- ATP + 8 Coenzyme A + 7 Flavin adenine dinucleotide oxidized + 7 H2O + Hexadecanoate (n-C16:0) + 7 Nicotinamide adenine dinucleotide => 8 Acetyl-CoA + AMP + 7 Flavin adenine dinucleotide reduced + 7 H+ + 7 Nicotinamide adenine dinucleotide - reduced + Diphosphate in the cytosol. Fatty acid oxidation (n-C16:0), encoded by WP_018988350.1 and WP_018990625.1 and WP_018991601.1 and WP_018992163.1.
- ATP + 9 Coenzyme A + 8 Flavin adenine dinucleotide oxidized + 8 H2O + 8 Nicotinamide adenine dinucleotide + Octadecanoate (n-C18:0) => 9 Acetyl-CoA + AMP + 8 Flavin adenine dinucleotide reduced + 8 H+ + 8 Nicotinamide adenine dinucleotide - reduced + Diphosphate in the cytosol. Fatty acid oxidation (octadecanoate), encoded by WP_018988350.1 and WP_018990625.1 and WP_018991601.1 and WP_018992163.1.
- H2O + Phosphatidyl 1D myo inositol => 1,2-Diacyl-sn-glycerol (dihexadecanoyl, n-C16:0) + H+ + 1D-myo-Inositol 1-phosphate in the cytosol. PLCD, no gene assigned.

Subsystem: Fatty Acid Metabolism